Organism: Haloarcula vallismortis ATCC 29715. Proteins placed by automatic annotation (unreviewed entries).

Sub-pathway: thiamine phosphate from 4-amino-2-methyl-5-diphosphomethylpyrimidine and 4-methyl-5-(2-phosphoethyl)-thiazole
Step 1 of 1: thiamine phosphate synthase (EC 2.5.1.3). Genes: thiE (C437_00320, M0JUF9)
  2-[(2R,5Z)-2-carboxy-4-methylthiazol-5(2H)-ylidene]ethyl phosphate + 4-amino-2-methyl-5-(diphosphooxymethyl)pyrimidine + 2 H(+) = thiamine phosphate + CO2 + diphosphate [RHEA:47844]
  2-(2-carboxy-4-methylthiazol-5-yl)ethyl phosphate + 4-amino-2-methyl-5-(diphosphooxymethyl)pyrimidine + 2 H(+) = thiamine phosphate + CO2 + diphosphate [RHEA:47848]
  4-methyl-5-(2-phosphooxyethyl)-thiazole + 4-amino-2-methyl-5-(diphosphooxymethyl)pyrimidine + H(+) = thiamine phosphate + diphosphate [RHEA:22328]

Sub-pathway: thiamine diphosphate from thiamine phosphate
Step 1 of 1: thiamine-phosphate kinase (EC 2.7.4.16). Genes: thiL (C437_18217, M0IZ76)
  thiamine phosphate + ATP = thiamine diphosphate + ADP [RHEA:15913]

Not placed at a step:
Member: tRNA uracil 4-sulfurtransferase (EC 2.8.1.4). Genes: thiI (C437_03261, M0JQM6)
  [ThiI sulfur-carrier protein]-S-sulfanyl-L-cysteine + a uridine in tRNA + 2 reduced [2Fe-2S]-[ferredoxin] + ATP + H(+) = [ThiI sulfur-carrier protein]-L-cysteine + a 4-thiouridine in tRNA + 2 oxidized [2Fe-2S]-[ferredoxin] + AMP + diphosphate [RHEA:24176]
  [ThiS sulfur-carrier protein]-C-terminal Gly-Gly-AMP + S-sulfanyl-L-cysteinyl-[cysteine desulfurase] + AH2 = [ThiS sulfur-carrier protein]-C-terminal-Gly-aminoethanethioate + L-cysteinyl-[cysteine desulfurase] + A + AMP + 2 H(+) [RHEA:43340]
Member: phosphomethylpyrimidine synthase (EC 4.1.99.17). Genes: thiC (C437_03486, M0JQR5)
  5-amino-1-(5-phospho-beta-D-ribosyl)imidazole + S-adenosyl-L-methionine = 4-amino-2-methyl-5-(phosphooxymethyl)pyrimidine + CO + 5'-deoxyadenosine + formate + L-methionine + 3 H(+) [RHEA:24840]
Member: sulfide-dependent adenosine diphosphate thiazole synthase (EC 2.4.2.59). Genes: thi4 (C437_11703, M0JCB5)
  hydrogen sulfide + glycine + NAD(+) = ADP-5-ethyl-4-methylthiazole-2-carboxylate + nicotinamide + 3 H2O + H(+) [RHEA:55704]

Pathway: thiamine diphosphate biosynthesis (cofactor biosynthesis) in Haloarcula vallismortis ATCC 29715.
